Tetrahydrofolate interconversion in Choiromyces venosus 120613-1

Class: One-carbon metabolism. Proteins placed by automatic annotation (unreviewed entries).

Member: glycine hydroxymethyltransferase (EC 2.1.2.1). Genes: L873DRAFT_1713516 (A0A3N4IZM2), L873DRAFT_1807029 (A0A3N4JQ24)
  (6R)-5,10-methylene-5,6,7,8-tetrahydrofolate + glycine + H2O = (6S)-5,6,7,8-tetrahydrofolate + L-serine [RHEA:15481]
Other members. Genes: L873DRAFT_372383 (A0A3N4J0X5), L873DRAFT_1828454 (A0A3N4JK50), L873DRAFT_1800666 (A0A3N4JZ67)
